A KEGG organism pathway
Organism: Plautia stali symbiont (Prokaryotes > Bacteria > Enterobacteria > unclassified Enterobacteriaceae)
Derived from the reference map by orthology, which does not show that the pathway is active here.
Only part of this genome's gene assignments is listed here.

[Reaction sequence 1]
1. alpha-D-Glucose => alpha-D-Glucose 6-phosphate. ATP + alpha-D-Glucose <=> ADP + alpha-D-Glucose 6-phosphate (R01786, EC 2.7.1.2). Catalysed by glucokinase: E05_18590.
2. alpha-D-Glucose 6-phosphate <=> D-Fructose 6-phosphate (R13199, EC 5.3.1.9). Catalysed by glucose-6-phosphate isomerase: E05_21440.
3. D-Fructose 6-phosphate => D-Fructose 1,6-bisphosphate. ATP + D-Fructose 6-phosphate <=> ADP + D-Fructose 1,6-bisphosphate (R00756, EC 2.7.1.11). Catalysed by 6-phosphofructokinase 1: E05_31770.
4. D-Fructose 1,6-bisphosphate <=> Glycerone phosphate + D-Glyceraldehyde 3-phosphate (R01068, EC 4.1.2.13). Catalysed by fructose-bisphosphate aldolase, class II: fbaA (E05_39070), E05_43690; fructose-bisphosphate aldolase, class I: E05_03270.
5. Glycerone phosphate <=> D-Glyceraldehyde 3-phosphate. D-Glyceraldehyde 3-phosphate <=> Glycerone phosphate (R01015, EC 5.3.1.1). Catalysed by triosephosphate isomerase (TIM): tpiA (E05_31810).
6. D-Glyceraldehyde 3-phosphate <=> 3-Phospho-D-glyceroyl phosphate. D-Glyceraldehyde 3-phosphate + Orthophosphate + NAD+ <=> 3-Phospho-D-glyceroyl phosphate + NADH + H+ (R01061, EC 1.2.1.12). Catalysed by glyceraldehyde 3-phosphate dehydrogenase (phosphorylating): gapA (E05_15700), E05_34170.
7. 3-Phospho-D-glyceroyl phosphate <=> 3-Phospho-D-glycerate. ATP + 3-Phospho-D-glycerate <=> ADP + 3-Phospho-D-glyceroyl phosphate (R01512, EC 2.7.2.3). Catalysed by phosphoglycerate kinase: pgk (E05_39080).
8. 3-Phospho-D-glycerate <=> 2-Phospho-D-glycerate. 2-Phospho-D-glycerate <=> 3-Phospho-D-glycerate (R01518, EC 5.4.2.11). Catalysed by 2,3-bisphosphoglycerate-dependent phosphoglycerate mutase: E05_08470; 2,3-bisphosphoglycerate-dependent phosphoglycerate mutase: E05_21330.
9. 2-Phospho-D-glycerate <=> Phosphoenolpyruvate. 2-Phospho-D-glycerate <=> Phosphoenolpyruvate + H2O (R00658, EC 4.2.1.11). Catalysed by enolase 1/2/3: eno1 (E05_20040), E05_46130.
10. Phosphoenolpyruvate => Pyruvate. ATP + Pyruvate <=> ADP + Phosphoenolpyruvate (R00200, EC 2.7.1.40). Catalysed by pyruvate kinase: E05_12590.

[Reaction sequence 2]
1. Oxaloacetate => Phosphoenolpyruvate. ATP + Oxaloacetate <=> ADP + Phosphoenolpyruvate + CO2 (R00341, EC 4.1.1.49). Catalysed by phosphoenolpyruvate carboxykinase (ATP): E05_41450.
2. Phosphoenolpyruvate <=> 2-Phospho-D-glycerate. Reaction R00658 (eno1, E05_46130), as in step 9 of reaction sequence 1.
3. 2-Phospho-D-glycerate <=> 3-Phospho-D-glycerate. Reaction R01518 (E05_08470, E05_21330), as in step 8 of reaction sequence 1.
4. 3-Phospho-D-glycerate <=> 3-Phospho-D-glyceroyl phosphate. Reaction R01512 (pgk), as in step 7 of reaction sequence 1.
5. 3-Phospho-D-glyceroyl phosphate <=> D-Glyceraldehyde 3-phosphate. Reaction R01061 (gapA, E05_34170), as in step 6 of reaction sequence 1.
6. D-Glyceraldehyde 3-phosphate <=> Glycerone phosphate. Reaction R01015 (tpiA), as in step 5 of reaction sequence 1.
7. Glycerone phosphate + D-Glyceraldehyde 3-phosphate <=> D-Fructose 1,6-bisphosphate. Reaction R01068 (fbaA, E05_43690, E05_03270), as in step 4 of reaction sequence 1.
8. D-Fructose 1,6-bisphosphate => D-Fructose 6-phosphate. D-Fructose 1,6-bisphosphate + H2O <=> D-Fructose 6-phosphate + Orthophosphate (R00762, EC 3.1.3.11). Catalysed by fructose-1,6-bisphosphatase II: E05_31860; fructose-1,6-bisphosphatase I: E05_18530.

[Reaction sequence 3]
1. Pyruvate + Thiamin diphosphate => 2-(alpha-Hydroxyethyl)thiamine diphosphate. Pyruvate + Thiamin diphosphate <=> 2-(alpha-Hydroxyethyl)thiamine diphosphate + CO2 (R00014, EC 1.2.4.1). Catalysed by pyruvate dehydrogenase E1 component: E05_02340.
2. 2-(alpha-Hydroxyethyl)thiamine diphosphate + Enzyme N6-(lipoyl)lysine <=> [Dihydrolipoyllysine-residue acetyltransferase] S-acetyldihydrolipoyllysine + Thiamin diphosphate (R03270, EC 1.2.4.1). Catalysed by pyruvate dehydrogenase E1 component: E05_02340.
3. [Dihydrolipoyllysine-residue acetyltransferase] S-acetyldihydrolipoyllysine <=> Acetyl-CoA + Enzyme N6-(dihydrolipoyl)lysine. Acetyl-CoA + Enzyme N6-(dihydrolipoyl)lysine <=> CoA + [Dihydrolipoyllysine-residue acetyltransferase] S-acetyldihydrolipoyllysine (R02569, EC 2.3.1.12). Catalysed by pyruvate dehydrogenase E2 component (dihydrolipoyllysine-residue acetyltransferase): aceF (E05_02350).
- Alternative to steps 1-3: Pyruvate => Acetyl-CoA. Pyruvate + CoA + NAD+ <=> Acetyl-CoA + CO2 + NADH + H+ (R00209, EC 1.2.1.104). Catalysed by pyruvate dehydrogenase E1 component: E05_02340; dihydrolipoyl dehydrogenase: E05_02360; pyruvate dehydrogenase E2 component (dihydrolipoyllysine-residue acetyltransferase): aceF.
4. Enzyme N6-(dihydrolipoyl)lysine <=> Enzyme N6-(lipoyl)lysine. Enzyme N6-(dihydrolipoyl)lysine + NAD+ <=> Enzyme N6-(lipoyl)lysine + NADH + H+ (R07618, EC 1.8.1.4). Catalysed by dihydrolipoyl dehydrogenase: E05_02360.

[Further reactions]
- alpha-D-Glucose <=> beta-D-Glucose (R01602, EC 5.1.3.3). Catalysed by aldose 1-epimerase: E05_08480.
- beta-D-Glucose => beta-D-Glucose 6-phosphate. ATP + beta-D-Glucose <=> ADP + beta-D-Glucose 6-phosphate (R01600, EC 2.7.1.2). Catalysed by glucokinase: E05_18590.
- alpha-D-Glucose 6-phosphate <=> beta-D-Glucose 6-phosphate (R02739, EC 5.1.3.15, 5.3.1.9). Catalysed by glucose-6-phosphate 1-epimerase: E05_15690; glucose-6-phosphate isomerase: E05_21440.
- alpha-D-Glucose 6-phosphate <=> beta-D-Fructose 6-phosphate (R02740, EC 5.3.1.9). Catalysed by glucose-6-phosphate isomerase: E05_21440.
- Pyruvate <=> Phosphoenolpyruvate. ATP + Pyruvate + H2O <=> AMP + Phosphoenolpyruvate + Orthophosphate (R00199, EC 2.7.9.2). Catalysed by pyruvate, water dikinase: E05_12450.
- Acetate => Acetyl-CoA. ATP + Acetate + CoA <=> AMP + Diphosphate + Acetyl-CoA (R00235, EC 6.2.1.1). Catalysed by acetyl-CoA synthetase: E05_43920.
- Acetaldehyde <=> Acetate. Acetaldehyde + NADP+ + H2O <=> Acetate + NADPH + H+ (R00711, EC 1.2.1.-). Catalysed by aldehyde dehydrogenase: E05_35990, aldA (E05_48920).
- Ethanol <=> Acetaldehyde. Ethanol + NADP+ <=> Acetaldehyde + NADPH + H+ (R00746, EC 1.1.1.2). Catalysed by alcohol/geraniol dehydrogenase (NADP+): E05_27690; alcohol dehydrogenase (NADP+): E05_00700, yahK (E05_24820).
- Ethanol <=> Acetaldehyde. Ethanol + NAD+ <=> Acetaldehyde + NADH + H+ (R00754, EC 1.1.1.1). Catalysed by S-(hydroxymethyl)glutathione dehydrogenase / alcohol dehydrogenase: adhC (E05_24130); alcohol dehydrogenase, propanol-preferring: E05_48910.
- D-Glucose 1-phosphate => alpha-D-Glucose. D-Glucose 1-phosphate + H2O <=> alpha-D-Glucose + Orthophosphate (R00947, EC 3.1.3.10). Catalysed by glucose-1-phosphatase: E05_11310; glucose-1-phosphatase: E05_01260.
- D-Glucose 1-phosphate <=> alpha-D-Glucose 6-phosphate (R00959, EC 5.4.2.2). Catalysed by phosphoglucomutase: E05_07960.
- D-Glucose => alpha-D-Glucose 6-phosphate. Protein N(pi)-phospho-L-histidine + D-Glucose <=> Protein histidine + alpha-D-Glucose 6-phosphate (R02738, EC 2.7.1.199). Catalysed by sugar PTS system EIIA component: E05_25510; glucose PTS system EIICB or EIICBA component: E05_36690, ptsG (E05_36700); maltose/glucose PTS system EIICB component: E05_13220, malX (E05_16430).
- Salicin => Salicin 6-phosphate. Protein N(pi)-phospho-L-histidine + Salicin <=> Protein histidine + Salicin 6-phosphate (R04394, EC 2.7.1.-). Catalysed by beta-glucoside (arbutin/salicin/cellobiose) PTS system EIICB component: E05_05040, ascF (E05_05050); sugar PTS system EIIA component: E05_25510.
- Salicin 6-phosphate => beta-D-Glucose 6-phosphate. Salicin 6-phosphate + H2O <=> Salicyl alcohol + beta-D-Glucose 6-phosphate (R05134, EC 3.2.1.86). Catalysed by 6-phospho-beta-glucosidase: ascB (E05_05030), yckE (E05_42580), bglA (E05_47170).
- Arbutin => Arbutin 6-phosphate. Protein N(pi)-phospho-L-histidine + Arbutin <=> Protein histidine + Arbutin 6-phosphate (R05132, EC 2.7.1.-). Catalysed by beta-glucoside (arbutin/salicin/cellobiose) PTS system EIICB component: E05_05040, ascF; sugar PTS system EIIA component: E05_25510.
- Arbutin 6-phosphate => beta-D-Glucose 6-phosphate. Arbutin 6-phosphate + H2O <=> Hydroquinone + beta-D-Glucose 6-phosphate (R05133, EC 3.2.1.86). Catalysed by 6-phospho-beta-glucosidase: ascB, yckE, bglA.

The pathway described above: Glycolysis / Gluconeogenesis - Plautia stali symbiont
KEGG pathway psts00010
Class: Metabolism > Carbohydrate metabolism

[Modules complete in this genome]
- Glycolysis, core module involving three-carbon compounds (M00002)
- Gluconeogenesis, oxaloacetate => fructose-6P (M00003)
- Glycolysis (Embden-Meyerhof pathway), glucose => pyruvate (M00001)
- Pyruvate oxidation, pyruvate => acetyl-CoA (M00307)
